Tricarboxylic acid cycle in Methanolacinia petrolearia DSM 11571

Class: Carbohydrate metabolism. Proteins placed by automatic annotation (unreviewed entries).

Sub-pathway: (S)-malate from fumarate
Step 1 of 1: fumarate hydratase (EC 4.2.1.2). Genes: fumC (Mpet_1091, E1RKK5)
  (S)-malate = fumarate + H2O [RHEA:12460]

Sub-pathway: succinate from succinyl-CoA (ligase route)
Step 1 of 1: succinate--CoA ligase (ADP-forming) (EC 6.2.1.5); succinate--CoA ligase (GDP-forming) (EC 6.2.1.4). Genes: sucD (Mpet_2269, E1RKS8)
  succinate + ATP + CoA = succinyl-CoA + ADP + phosphate [RHEA:17661]
  GTP + succinate + CoA = succinyl-CoA + GDP + phosphate [RHEA:22120]
